# Valine, leucine and isoleucine biosynthesis - Deinococcus sonorensis
KEGG pathway dsc00290
Organism: Deinococcus sonorensis (Prokaryotes > Bacteria > Deinococcota > Deinococcus)
Derived from the reference map by orthology, which does not show that the pathway is active here.
Only part of this genome's gene assignments is listed here.
Class: Metabolism > Amino acid metabolism

[Valine/isoleucine biosynthesis, pyruvate => valine / 2-oxobutanoate => isoleucine (module M00019, complete in this genome)]
(1) Pyruvate => (S)-2-Acetolactate. (S)-2-Acetolactate + CO2 <=> 2 Pyruvate (R00226, EC 2.2.1.6). Catalysed by acetolactate synthase I/II/III large subunit: ilvB (ABOD76_03655), ilvB (ABOD76_19940); acetolactate synthase I/III small subunit: ilvN (ABOD76_19945).
(2) (S)-2-Acetolactate <=> 3-Hydroxy-3-methyl-2-oxobutanoic acid (R05071, EC 1.1.1.86). Catalysed by ketol-acid reductoisomerase: ilvC (ABOD76_19950).
(3) 3-Hydroxy-3-methyl-2-oxobutanoic acid <=> (R)-2,3-Dihydroxy-3-methylbutanoate. (R)-2,3-Dihydroxy-3-methylbutanoate + NADP+ <=> 3-Hydroxy-3-methyl-2-oxobutanoic acid + NADPH + H+ (R04440, EC 1.1.1.86). Catalysed by ketol-acid reductoisomerase: ilvC.
* Alternative to steps 2-3: (S)-2-Acetolactate => (R)-2,3-Dihydroxy-3-methylbutanoate. (R)-2,3-Dihydroxy-3-methylbutanoate + NADP+ <=> (S)-2-Acetolactate + NADPH + H+ (R04439, EC 1.1.1.86). Catalysed by ketol-acid reductoisomerase: ilvC.
(4) (R)-2,3-Dihydroxy-3-methylbutanoate => 3-Methyl-2-oxobutanoic acid. (R)-2,3-Dihydroxy-3-methylbutanoate <=> 3-Methyl-2-oxobutanoic acid + H2O (R04441, EC 4.2.1.9). Catalysed by dihydroxy-acid dehydratase: ilvD (ABOD76_11970), ilvD (ABOD76_13580).
(5) 3-Methyl-2-oxobutanoic acid => L-Valine. Reaction R01214.
(6) New starting compound: 2-Oxobutanoate => (S)-2-Aceto-2-hydroxybutanoate. Pyruvate + 2-Oxobutanoate <=> (S)-2-Aceto-2-hydroxybutanoate + CO2 (R08648, EC 2.2.1.6). Catalysed by acetolactate synthase I/II/III large subunit: ilvB; acetolactate synthase I/III small subunit: ilvN.
(7) (S)-2-Aceto-2-hydroxybutanoate <=> (R)-3-Hydroxy-3-methyl-2-oxopentanoate (R05069, EC 1.1.1.86). Catalysed by ketol-acid reductoisomerase: ilvC.
(8) (R)-3-Hydroxy-3-methyl-2-oxopentanoate <=> (R)-2,3-Dihydroxy-3-methylpentanoate. (R)-2,3-Dihydroxy-3-methylpentanoate + NADP+ <=> (R)-3-Hydroxy-3-methyl-2-oxopentanoate + NADPH + H+ (R05068, EC 1.1.1.86). Catalysed by ketol-acid reductoisomerase: ilvC.
(9) (R)-2,3-Dihydroxy-3-methylpentanoate => (S)-3-Methyl-2-oxopentanoic acid. (R)-2,3-Dihydroxy-3-methylpentanoate <=> (S)-3-Methyl-2-oxopentanoic acid + H2O (R05070, EC 4.2.1.9). Catalysed by dihydroxy-acid dehydratase: ilvD.
(10) (S)-3-Methyl-2-oxopentanoic acid => L-Isoleucine. Reaction R02199.

[Further reactions]
* (R)-2-Methylmalate => 2-Methylmaleate. (R)-2-Methylmalate <=> 2-Methylmaleate + H2O (R03896, EC 4.2.1.35). Catalysed by 3-isopropylmalate/(R)-2-methylmalate dehydratase small subunit: ABOD76_19905.
* 2-Methylmaleate => D-erythro-3-Methylmalate. 2-Methylmaleate + H2O <=> D-erythro-3-Methylmalate (R03898, EC 4.2.1.35). Catalysed by 3-isopropylmalate/(R)-2-methylmalate dehydratase small subunit: ABOD76_19905.
* D-erythro-3-Methylmalate => 2-Oxobutanoate. 2-Oxobutanoate + CO2 + NADH + H+ <=> D-erythro-3-Methylmalate + NAD+ (R00994, EC 1.1.1.85). Catalysed by 3-isopropylmalate dehydrogenase: leuB (ABOD76_19910).
* alpha-Isopropylmalate <=> 2-Isopropylmaleate. alpha-Isopropylmalate <=> 2-Isopropylmaleate + H2O (R03968, EC 4.2.1.33). Catalysed by 3-isopropylmalate/(R)-2-methylmalate dehydratase small subunit: ABOD76_19905.
* (2R,3S)-3-Isopropylmalate <=> 2-Isopropylmaleate. (2R,3S)-3-Isopropylmalate <=> 2-Isopropylmaleate + H2O (R04001, EC 4.2.1.33). Catalysed by 3-isopropylmalate/(R)-2-methylmalate dehydratase small subunit: ABOD76_19905.
* (2R,3S)-3-Isopropylmalate <=> (2S)-2-Isopropyl-3-oxosuccinate. (2R,3S)-3-Isopropylmalate + NAD+ <=> (2S)-2-Isopropyl-3-oxosuccinate + NADH + H+ (R04426, EC 1.1.1.85). Catalysed by 3-isopropylmalate dehydrogenase: leuB.
* 3-Methyl-2-oxobutanoic acid => L-Valine. L-Valine + H2O + NAD+ <=> 3-Methyl-2-oxobutanoic acid + Ammonia + NADH + H+ (R01434, EC 1.4.1.9). Catalysed by leucine dehydrogenase: ABOD76_06255.
* (S)-3-Methyl-2-oxopentanoic acid => L-Isoleucine. L-Isoleucine + NAD+ + H2O <=> (S)-3-Methyl-2-oxopentanoic acid + Ammonia + NADH + H+ (R02196, EC 1.4.1.9). Catalysed by leucine dehydrogenase: ABOD76_06255.
* L-Leucine <=> 4-Methyl-2-oxopentanoate. L-Leucine + H2O + NAD+ <=> 4-Methyl-2-oxopentanoate + Ammonia + NADH + H+ (R01088, EC 1.4.1.9). Catalysed by leucine dehydrogenase: ABOD76_06255.

[Modules complete in this genome]
* Valine/isoleucine biosynthesis, pyruvate => valine / 2-oxobutanoate => isoleucine (M00019)
* Isoleucine biosynthesis, threonine => 2-oxobutanoate => isoleucine (M00570)
